ecModel (Yeast-Species-GEMs, ec_Lachancea_thermotolerans_GEM): Reactions with no subsystem (part 3 of 20)
Organism: Lachancea thermotolerans
3504 reactions and 642 genes.

371. Pyridoxine:NADP+ 4-oxidoreductase (reversible) (r_4330_REV), EC 1.1.1.65
   H+ + NADPH + pyridoxal → NADP(+) + pyridoxine  (cytoplasm)
   Genes: C5DFB5_LACTC
   Note: NOTES: added after new annotation (PR #142)

372. (R)-2,3-Dihydroxy-3-methylbutanoate:NADP+ oxidoreductase (isomerizing) (r_4576), EC 1.1.1.86
   NADP(+) + (R)-2,3-dihydroxy-3-methylbutanoate → H+ + NADPH + 3-hydroxy-3-methyl-2-oxobutanoate  (cytoplasm)
   Note: NOTES: metabolites observed in metabolomics data (PR #156)

373. (R)-2,3-Dihydroxy-3-methylbutanoate:NADP+ oxidoreductase (isomerizing) (reversible) (r_4576_REV), EC 1.1.1.86
   H+ + NADPH + 3-hydroxy-3-methyl-2-oxobutanoate → NADP(+) + (R)-2,3-dihydroxy-3-methylbutanoate  (cytoplasm)
   Note: NOTES: metabolites observed in metabolomics data (PR #156)

374. (R)-2,3-dihydroxy-3-methylbutanoate:NADP+ oxidoreductase (isomerizing) (r_4580), EC 1.1.1.383, 1.1.1.86
   NADP(+) + (R)-2,3-dihydroxy-3-methylbutanoate → H+ + NADPH + (2S)-2-acetolactate  (cytoplasm)
   Note: NOTES: metabolites observed in metabolomics data (PR #156)

375. NADPH2:quinone oxidoreductase (reversible) (r_4158_REV), EC 1.6.5.5
   NADP(+) + 2 1,4-benzosemiquinone → H+ + NADPH + 2 quinone  (cytoplasm)
   Genes: C5DEB6_LACTC
   Note: NOTES: added after new annotation (PR #142)

376. NADPH2:quinone oxidoreductase (r_4158), EC 1.6.5.5
   H+ + NADPH + 2 quinone → NADP(+) + 2 1,4-benzosemiquinone  (cytoplasm)
   Genes: C5DEB6_LACTC
   Note: NOTES: added after new annotation (PR #142)

377. Fe(II):NADP+ oxidoreductase (reversible) (r_4275_REV), EC 1.16.1.7
   H+ [cytoplasm] + 2 iron(2+) [cytoplasm] + NADP(+) [cytoplasm] → NADPH [cytoplasm] + 2 iron(3+) [extracellular]
   Genes: C5DDH6_LACTC or C5DH58_LACTC or C5DDM2_LACTC or C5E240_LACTC or C5DJ08_LACTC
   Note: NOTES: added after new annotation (PR #142)

378. Fe(II):NADP+ oxidoreductase (r_4275), EC 1.16.1.7
   NADPH [cytoplasm] + 2 iron(3+) [extracellular] → H+ [cytoplasm] + 2 iron(2+) [cytoplasm] + NADP(+) [cytoplasm]
   Genes: C5DDH6_LACTC or C5DH58_LACTC or C5DDM2_LACTC or C5E240_LACTC or C5DJ08_LACTC
   Note: NOTES: added after new annotation (PR #142)

379. iron (II) transport (r_1179)
   iron(2+) [cytoplasm] → iron(2+) [mitochondrion]
   Genes: C5DKL9_LACTC

380. Fe(II):oxygen oxidoreductase; Fe2+:oxygen oxidoreductase (r_4217), EC 1.16.3.1
   4 H+ + 4 iron(2+) + oxygen → 2 H2O + 4 iron(3+)  (mitochondrion)
   Genes: C5DMR2_LACTC
   Note: NOTES: added after new annotation (PR #142)

381. Fe(II):oxygen oxidoreductase; Fe2+:oxygen oxidoreductase (reversible) (r_4217_REV), EC 1.16.3.1
   2 H2O + 4 iron(3+) → 4 H+ + 4 iron(2+) + oxygen  (mitochondrion)
   Genes: C5DMR2_LACTC
   Note: NOTES: added after new annotation (PR #142)

382. Fe(II):NADP+ oxidoreductase (reversible) (r_4276_REV), EC 1.16.1.7
   H+ [cytoplasm] + 2 iron(2+) [cytoplasm] + NADP(+) [cytoplasm] → NADPH [cytoplasm] + 2 iron(3+) [vacuole]
   Genes: C5E3T2_LACTC
   Note: NOTES: added after new annotation (PR #142)

383. Fe(II):NADP+ oxidoreductase (r_4276), EC 1.16.1.7
   NADPH [cytoplasm] + 2 iron(3+) [vacuole] → H+ [cytoplasm] + 2 iron(2+) [cytoplasm] + NADP(+) [cytoplasm]
   Genes: C5E3T2_LACTC
   Note: NOTES: added after new annotation (PR #142)

384. Xylitol:NADP+ 4-oxidoreductase (L-xylulose-forming) (reversible) (r_4490_REV), EC 1.1.1.10
   NADP(+) + xylitol → H+ + NADPH + L-xylulose  (cytoplasm)
   Note: NOTES: added after the Biolog update (PR #149); rhea:17025;D-arabinose_C Source

385. Xylitol:NADP+ 4-oxidoreductase (L-xylulose-forming) (r_4490), EC 1.1.1.10
   H+ + NADPH + L-xylulose → NADP(+) + xylitol  (cytoplasm)
   Note: NOTES: added after the Biolog update (PR #149); rhea:17025;D-arabinose_C Source

386. D-glucitol:DP+ oxidoreductase (reversible) (r_5174_REV), EC 1.14.13.-
   D-glucitol + NADP(+) → H+ + L-sorbose + NADPH  (cytoplasm)
   Genes: C5DJP4_LACTC or C5DIK0_LACTC or C5E3L5_LACTC

387. D-glucitol:DP+ oxidoreductase (r_5174), EC 1.14.13.-
   H+ + L-sorbose + NADPH → D-glucitol + NADP(+)  (cytoplasm)
   Genes: C5DJP4_LACTC or C5DIK0_LACTC or C5E3L5_LACTC

388. D-sorbitol transport (reversible) (r_1717_REV)
   D-glucitol [cytoplasm] → D-glucitol [extracellular]
   Genes: C5DDE9_LACTC or C5DC63_LACTC or C5DHA8_LACTC

389. D-sorbitol transport (r_1717)
   D-glucitol [extracellular] → D-glucitol [cytoplasm]
   Genes: C5DDE9_LACTC or C5DC63_LACTC or C5DHA8_LACTC

390. L-sorbose transport (reversible) (r_1910_REV)
   L-sorbose [cytoplasm] → L-sorbose [extracellular]
   Genes: C5DDE9_LACTC or C5DC63_LACTC or C5DHA8_LACTC

391. L-sorbose transport (r_1910)
   L-sorbose [extracellular] → L-sorbose [cytoplasm]
   Genes: C5DDE9_LACTC or C5DC63_LACTC or C5DHA8_LACTC

392. D-Iditol:NAD+ 2-oxidoreductase (reversible) (r_4221_REV), EC 1.1.1.14
   H+ + L-sorbose + NADH → NAD + L-iditol  (cytoplasm)
   Genes: C5DNQ4_LACTC
   Note: NOTES: added after new annotation (PR #142)

393. D-Iditol:NAD+ 2-oxidoreductase (r_4221), EC 1.1.1.14
   NAD + L-iditol → H+ + L-sorbose + NADH  (cytoplasm)
   Genes: C5DNQ4_LACTC
   Note: NOTES: added after new annotation (PR #142)

394. xylitol transport (reversible) (r_2105_REV)
   xylitol [cytoplasm] → xylitol [extracellular]
   Genes: C5DDE9_LACTC or C5DC63_LACTC or C5DHN0_LACTC or C5DC68_LACTC or C5DHA8_LACTC

395. xylitol transport (r_2105)
   xylitol [extracellular] → xylitol [cytoplasm]
   Genes: C5DDE9_LACTC or C5DC63_LACTC or C5DHN0_LACTC or C5DC68_LACTC or C5DHA8_LACTC

396. pyridoxine symport (reversible) (r_1253_REV)
   H+ [cytoplasm] + pyridoxine [cytoplasm] → H+ [extracellular] + pyridoxine [extracellular]
   Genes: C5DHR9_LACTC

397. pyridoxine symport (r_1253)
   H+ [extracellular] + pyridoxine [extracellular] → H+ [cytoplasm] + pyridoxine [cytoplasm]
   Genes: C5DHR9_LACTC

398. riboflavin-5-phosphate phosphohydrolase (r_4216), EC 3.1.3.2
   FMN + H2O → phosphate + riboflavin  (cytoplasm)
   Genes: C5DDE6_LACTC or C5DFV5_LACTC
   Note: NOTES: added after new annotation (PR #142)

399. riboflavin transport (r_2039)
   riboflavin [cytoplasm] → riboflavin [mitochondrion]

400. riboflavin kinase (r_0965), EC 2.7.1.26
   ATP + riboflavin → ADP + FMN + H+  (cytoplasm)
   Genes: C5DI93_LACTC
   Note: NOTES: added after Gapfilling;

401. riboflavin-5-phosphate phosphohydrolase (reversible) (r_4216_REV), EC 3.1.3.2
   phosphate + riboflavin → FMN + H2O  (cytoplasm)
   Genes: C5DDE6_LACTC or C5DFV5_LACTC
   Note: NOTES: added after new annotation (PR #142)

402. glycoaldehyde transport (r_1812)
   glycolaldehyde [cytoplasm] → glycolaldehyde [mitochondrion]

403. glycoaldehyde transport (reversible) (r_1812_REV)
   glycolaldehyde [mitochondrion] → glycolaldehyde [cytoplasm]

404. glycoaldehyde transport (reversible) (r_1813_REV)
   glycolaldehyde [cytoplasm] → glycolaldehyde [extracellular]

405. glycoaldehyde transport (r_1813)
   glycolaldehyde [extracellular] → glycolaldehyde [cytoplasm]

406. sulfite transport (r_1267)
   sulphite [cytoplasm] → sulphite [extracellular]
   Genes: C5DJ11_LACTC

407. sulphite transport (r_4626)
   sulphite [cytoplasm] → sulphite [mitochondrion]
   Note: NOTES: added after Gapfilling (PR #185); MNXR104460

408. thiosulfate:cyanide sulfurtranserase (reversible) (r_4326_REV), EC 2.8.1.1, 2.8.1.-
   H+ + sulphite + thiocyanate → hydrogen cyanide + thiosulfate  (mitochondrion)
   Genes: C5DF78_LACTC
   Note: NOTES: added after new annotation (PR #142)

409. thiosulfate:cyanide sulfurtranserase (r_4326), EC 2.8.1.1, 2.8.1.-
   hydrogen cyanide + thiosulfate → H+ + sulphite + thiocyanate  (mitochondrion)
   Genes: C5DF78_LACTC
   Note: NOTES: added after new annotation (PR #142)

410. sulphite transport (reversible) (r_4626_REV)
   sulphite [mitochondrion] → sulphite [cytoplasm]
   Note: NOTES: added after Gapfilling (PR #185); MNXR104460

411. thiosulfate transport (reversible) (r_4625_REV)
   thiosulfate [mitochondrion] → thiosulfate [cytoplasm]
   Note: NOTES: added after Gapfilling (PR #185); MNXR104966

412. thiosulfate transport (r_4625)
   thiosulfate [cytoplasm] → thiosulfate [mitochondrion]
   Note: NOTES: added after Gapfilling (PR #185); MNXR104966

413. thiosulfate:ferricytochrome-c oxidoreductase (reversible) (r_4382_REV), EC 1.8.2.2
   2 ferrocytochrome c [mitochondrion] + 2 thiosulfate [cytoplasm] → 2 ferricytochrome c [mitochondrion] + tetrathionate [cytoplasm]
   Note: NOTES: added after the Biolog update (PR #149); R00029;tetrathionate_S Source

414. thiosulfate:ferricytochrome-c oxidoreductase (r_4382), EC 1.8.2.2
   2 ferricytochrome c [mitochondrion] + tetrathionate [cytoplasm] → 2 ferrocytochrome c [mitochondrion] + 2 thiosulfate [cytoplasm]
   Note: NOTES: added after the Biolog update (PR #149); R00029;tetrathionate_S Source

415. thiosulfate transport (reversible) (r_4462_REV)
   thiosulfate [cytoplasm] → thiosulfate [extracellular]
   Note: NOTES: added after the Biolog update (PR #149); rhea:32807;thiosulfate_S Source

416. thiosulfate transport (r_4462)
   thiosulfate [extracellular] → thiosulfate [cytoplasm]
   Note: NOTES: added after the Biolog update (PR #149); rhea:32807;thiosulfate_S Source

417. etrathionate transport via diffusion (reversible) (r_4383_REV)
   tetrathionate [cytoplasm] → tetrathionate [extracellular]
   Note: NOTES: added after the Biolog update (PR #149); bigg:TETtex;tetrathionate_S Source

418. etrathionate transport via diffusion (r_4383)
   tetrathionate [extracellular] → tetrathionate [cytoplasm]
   Note: NOTES: added after the Biolog update (PR #149); bigg:TETtex;tetrathionate_S Source

419. fumarate reductase (reversible) (No1) (r_0454_REVNo1)
   FAD [mitochondrion] + succinate [mitochondrion] + 4.2215e-07 prot_C5DDR3 [cytoplasm] → FADH2 [mitochondrion] + fumarate [mitochondrion]
   Genes: C5DDR3_LACTC

420. fumarate reductase (No1) (r_0454No1)
   FADH2 [mitochondrion] + fumarate [mitochondrion] + 4.2215e-07 prot_C5DDR3 [cytoplasm] → FAD [mitochondrion] + succinate [mitochondrion]
   Genes: C5DDR3_LACTC

421. succinate:NAD+ oxidoreductase (No1) (r_4264No1)
   fumarate [mitochondrion] + H+ [mitochondrion] + NADH [mitochondrion] + 4.2215e-07 prot_C5DDR3 [cytoplasm] → NAD [mitochondrion] + succinate [mitochondrion]
   Genes: C5DDR3_LACTC

422. 2-aminobutyrate transport (reversible) (r_4356_REV)
   H+ [cytoplasm] + 2-aminobutanoate [cytoplasm] → H+ [extracellular] + 2-aminobutanoate [extracellular]
   Note: NOTES: added after the Biolog update (PR #149); 2-aminobutanoate_N Source

423. 2-aminobutyrate transport (r_4356)
   H+ [extracellular] + 2-aminobutanoate [extracellular] → H+ [cytoplasm] + 2-aminobutanoate [cytoplasm]
   Note: NOTES: added after the Biolog update (PR #149); 2-aminobutanoate_N Source

424. 4-hydroxybenzoate formation (r_0070)
   4-hydroxybenzoyl-CoA + H2O → 4-hydroxybenzoate + CoA + H+  (mitochondrion)

425. 4-hydroxybenzoate transport (reversible) (r_1611_REV)
   4-hydroxybenzoate [mitochondrion] → 4-hydroxybenzoate [cytoplasm]

426. 4-hydroxybenzoate transport (r_1611)
   4-hydroxybenzoate [cytoplasm] → 4-hydroxybenzoate [mitochondrion]

427. glycine C-acetyltransferase (r_0500)
   CoA + L-2-amino-3-oxobutanoate → acetyl-CoA + L-glycine  (cytoplasm)

428. hydrogen peroxide reductase (thioredoxin) (r_0551), EC 1.11.1.15
   hydrogen peroxide + TRX1 → 2 H2O + TRX1 disulphide  (mitochondrion)
   Genes: C5DE71_LACTC and C5DC22_LACTC

429. lactaldehyde dehydrogenase (r_0696)
   (S)-lactaldehyde + H2O + NAD → (S)-lactate + 2 H+ + NADH  (cytoplasm)
   Genes: C5DKE5_LACTC or C5DI48_LACTC or C5DCV8_LACTC

430. NADH dehydrogenase, cytosolic/mitochondrial (r_0770), EC 1.6.5.9
   H+ [cytoplasm] + NADH [cytoplasm] + ubiquinone-6 [mitochondrion] → NAD [cytoplasm] + ubiquinol-6 [mitochondrion]
   Genes: C5E3R4_LACTC

431. NADH:ubiquinone oxidoreductase (r_0773), EC 1.6.5.9
   H+ + NADH + ubiquinone-6 → NAD + ubiquinol-6  (mitochondrion)
   Genes: C5DKR9_LACTC

432. nucleoside diphosphatase (r_0791), EC 3.6.1.42
   H2O + UDP → H+ + phosphate + UMP  (Golgi)
   Genes: C5DDS0_LACTC

433. UMP transport (reversible) (r_4611_REV)
   UMP [Golgi] → UMP [cytoplasm]
   Note: NOTES: added after Gapfilling (PR #185); MNXR105127

434. UMP transport (r_2089)
   UMP [cytoplasm] → UMP [nucleus]

435. UMP transport (reversible) (r_2089_REV)
   UMP [nucleus] → UMP [cytoplasm]

436. RNA pseudoreaction (r_4049)
   0.0445348 AMP + 0.0432762 CMP + 0.0445348 GMP + 0.0579921 UMP → RNA  (cytoplasm)

437. UMP transport (r_4611)
   UMP [cytoplasm] → UMP [Golgi]
   Note: NOTES: added after Gapfilling (PR #185); MNXR105127

438. UMP transport (r_4616)
   UMP [cytoplasm] → UMP [endoplasmic reticulum]
   Note: NOTES: added after Gapfilling (PR #185); MNXR105127

439. UDP-N-acetyl-D-glucosamine:dolichyl-phosphate N-acetyl-D-glucosamine phosphotransferase (reversible) (r_4170_REV), EC 2.7.8.15
   N-Acetyl-D-glucosaminyldiphosphodolichol + UMP → dolichyl phosphate + UDP-N-acetyl-alpha-D-glucosamine  (endoplasmic reticulum)
   Genes: C5E2K1_LACTC
   Note: NOTES: added after new annotation (PR #142)

440. UDP-N-acetyl-D-glucosamine:dolichyl-phosphate N-acetyl-D-glucosamine phosphotransferase (r_4170), EC 2.7.8.15
   dolichyl phosphate + UDP-N-acetyl-alpha-D-glucosamine → N-Acetyl-D-glucosaminyldiphosphodolichol + UMP  (endoplasmic reticulum)
   Genes: C5E2K1_LACTC
   Note: NOTES: added after new annotation (PR #142)

441. UDP-N-acetylglucosamine transferase subunit ALG14 (Asparagine-linked glycosylation protein 14) (No1) (r_4159No1)
   UDP-N-acetyl-alpha-D-glucosamine [endoplasmic reticulum] + N-Acetyl-D-glucosaminyldiphosphodolichol [endoplasmic reticulum] + 5.848e-07 prot_C5DDZ7 [cytoplasm] + 5.848e-07 prot_C5DGB0 [cytoplasm] → H+ [endoplasmic reticulum] + UDP [endoplasmic reticulum] + N,N'-Chitobiosyldiphosphodolichol [endoplasmic reticulum]
   Genes: C5DDZ7_LACTC and C5DGB0_LACTC

442. UDP-N-acetylglucosamine transferase subunit ALG14 (Asparagine-linked glycosylation protein 14) (reversible) (No1) (r_4159_REVNo1)
   H+ [endoplasmic reticulum] + UDP [endoplasmic reticulum] + N,N'-Chitobiosyldiphosphodolichol [endoplasmic reticulum] + 0.00018519 prot_C5DDZ7 [cytoplasm] + 0.00018519 prot_C5DGB0 [cytoplasm] → UDP-N-acetyl-alpha-D-glucosamine [endoplasmic reticulum] + N-Acetyl-D-glucosaminyldiphosphodolichol [endoplasmic reticulum]
   Genes: C5DDZ7_LACTC and C5DGB0_LACTC

443. UDP-N-acetylglucosamine transporter YEA4 (r_4339)
   UDP-N-acetyl-alpha-D-glucosamine [endoplasmic reticulum] → UDP-N-acetyl-alpha-D-glucosamine [Golgi]
   Genes: C5DJ26_LACTC
   Note: NOTES: added after new annotation (PR #142)

444. UDP-N-acetylglucosamine transporter YEA4 (reversible) (r_4339_REV)
   UDP-N-acetyl-alpha-D-glucosamine [Golgi] → UDP-N-acetyl-alpha-D-glucosamine [endoplasmic reticulum]
   Genes: C5DJ26_LACTC
   Note: NOTES: added after new annotation (PR #142)

445. Phosphatidylinositol N-acetylglucosaminyltransferase subunit GPI19 (GPI-GlcNAc transferase complex subunit GPI19) (GPI-GnT subunit GPI19) (EC 2.4.1.198) (No1) (r_4234No1)
   UDP-N-acetyl-alpha-D-glucosamine [endoplasmic reticulum] + 1-phosphatidyl-1D-myo-inositol [endoplasmic reticulum] + 5.848e-07 prot_C5DDL9 [cytoplasm] + 5.848e-07 prot_C5DF34 [cytoplasm] + 5.848e-07 prot_C5DIH8 [cytoplasm] + 5.848e-07 prot_C5DLX4 [cytoplasm] + 5.848e-07 prot_C5DMN1 [cytoplasm] → H+ [endoplasmic reticulum] + UDP [endoplasmic reticulum] + G00143 [endoplasmic reticulum]
   Genes: C5DLX4_LACTC and C5DDL9_LACTC and C5DMN1_LACTC and C5DIH8_LACTC and C5DF34_LACTC

446. Phosphatidylinositol N-acetylglucosaminyltransferase subunit GPI19 (GPI-GlcNAc transferase complex subunit GPI19) (GPI-GnT subunit GPI19) (EC 2.4.1.198) (reversible) (No1) (r_4234_REVNo1)
   H+ [endoplasmic reticulum] + UDP [endoplasmic reticulum] + G00143 [endoplasmic reticulum] + 0.00018519 prot_C5DDL9 [cytoplasm] + 0.00018519 prot_C5DF34 [cytoplasm] + 0.00018519 prot_C5DIH8 [cytoplasm] + 0.00018519 prot_C5DLX4 [cytoplasm] + 0.00018519 prot_C5DMN1 [cytoplasm] → UDP-N-acetyl-alpha-D-glucosamine [endoplasmic reticulum] + 1-phosphatidyl-1D-myo-inositol [endoplasmic reticulum]
   Genes: C5DLX4_LACTC and C5DDL9_LACTC and C5DMN1_LACTC and C5DIH8_LACTC and C5DF34_LACTC

447. UDP-N-acetyl-alpha-D-glucosamine transport (reversible) (r_4628_REV)
   UDP-N-acetyl-alpha-D-glucosamine [Golgi] → UDP-N-acetyl-alpha-D-glucosamine [cytoplasm]
   Note: NOTES: added after Gapfilling (PR #185); MNXR105021

448. UDP-N-acetyl-alpha-D-glucosamine transport (r_4628)
   UDP-N-acetyl-alpha-D-glucosamine [cytoplasm] → UDP-N-acetyl-alpha-D-glucosamine [Golgi]
   Note: NOTES: added after Gapfilling (PR #185); MNXR105021

449. UMP transport (reversible) (r_4616_REV)
   UMP [endoplasmic reticulum] → UMP [cytoplasm]
   Note: NOTES: added after Gapfilling (PR #185); MNXR105127

450. UMP transport (reversible) (r_4454_REV)
   UMP [cytoplasm] → UMP [extracellular]
   Note: NOTES: added after the Biolog update (PR #149); rhea:27926;UMP_P Source

451. UMP transport (r_4454)
   UMP [extracellular] → UMP [cytoplasm]
   Note: NOTES: added after the Biolog update (PR #149); rhea:27926;UMP_P Source

452. UDPglucose:dolichyl-phosphate beta-D-glucosyltransferase (r_4328), EC 2.4.1.117
   dolichyl phosphate + UDP-D-glucose → UDP + Dolichyl beta-D-glucosyl phosphate  (endoplasmic reticulum)
   Genes: C5E2A0_LACTC
   Note: NOTES: added after new annotation (PR #142)

453. UDPglucose:dolichyl-phosphate beta-D-glucosyltransferase (reversible) (r_4328_REV), EC 2.4.1.117
   UDP + Dolichyl beta-D-glucosyl phosphate → dolichyl phosphate + UDP-D-glucose  (endoplasmic reticulum)
   Genes: C5E2A0_LACTC
   Note: NOTES: added after new annotation (PR #142)

454. dolichol phosphate transport (reversible) (r_1748_REV)
   dolichyl phosphate [endoplasmic reticulum] → dolichyl phosphate [cytoplasm]

455. dolichol phosphate transport (r_1748)
   dolichyl phosphate [cytoplasm] → dolichyl phosphate [endoplasmic reticulum]

456. Dolichyl-diphosphate phosphohydrolase (reversible) (r_4250_REV), EC 3.6.1.43
   dolichyl phosphate + phosphate → H2O + Dolichyl diphosphate  (endoplasmic reticulum)
   Genes: C5DNJ8_LACTC
   Note: NOTES: added after new annotation (PR #142)

457. Dolichyl-diphosphate phosphohydrolase (r_4250), EC 3.6.1.43
   H2O + Dolichyl diphosphate → dolichyl phosphate + phosphate  (endoplasmic reticulum)
   Genes: C5DNJ8_LACTC
   Note: NOTES: added after new annotation (PR #142)

458. dolichyl beta-D-glucosyl phosphate:D-Glc-alpha-(1->3)-D-Glc-alpha-(1->3)-D-Man-alpha-(1->2)-D-Man-alpha-(1->2)-D-Man-alpha-(1->3)-[D-Man-alpha-(1->2)-D-Man-alpha-(1->3)-[D-Man-alpha-(1->2)-D-Man-alpha-(1->6)]-D-Man-alpha-(1->6)]-D-Man-beta-(1->4)-D-GlcNAc-beta-(1->4)-D-GlcNAc-diphosphodolichol alpha-1,2-glucosyltransferase (reversible) (No1) (r_4253_REVNo1)
   dolichyl phosphate [endoplasmic reticulum] + H+ [endoplasmic reticulum] + G00008 [endoplasmic reticulum] + 5.848e-07 prot_C5DDK7 [cytoplasm] → Dolichyl beta-D-glucosyl phosphate [endoplasmic reticulum] + G10599 [endoplasmic reticulum]
   Genes: C5DDK7_LACTC

459. dolichyl beta-D-glucosyl phosphate:D-Glc-alpha-(1->3)-D-Glc-alpha-(1->3)-D-Man-alpha-(1->2)-D-Man-alpha-(1->2)-D-Man-alpha-(1->3)-[D-Man-alpha-(1->2)-D-Man-alpha-(1->3)-[D-Man-alpha-(1->2)-D-Man-alpha-(1->6)]-D-Man-alpha-(1->6)]-D-Man-beta-(1->4)-D-GlcNAc-beta-(1->4)-D-GlcNAc-diphosphodolichol alpha-1,2-glucosyltransferase (No1) (r_4253No1)
   Dolichyl beta-D-glucosyl phosphate [endoplasmic reticulum] + G10599 [endoplasmic reticulum] + 5.848e-07 prot_C5DDK7 [cytoplasm] → dolichyl phosphate [endoplasmic reticulum] + H+ [endoplasmic reticulum] + G00008 [endoplasmic reticulum]
   Genes: C5DDK7_LACTC

460. Alpha-1,2-mannosyltransferase ALG9 (EC 2.4.1.259) (EC 2.4.1.261) (Asparagine-linked glycosylation protein 9) (Dol-P-Man:Man(6)GlcNAc(2)-PP-Dol alpha-1,2-mannosyltransferase) (Dol-P-Man:Man(8)GlcNAc(2)-PP-Dol alpha-1,2-mannosyltransferase) (reversible) (No1) (r_4313_REVNo1)
   dolichyl phosphate [endoplasmic reticulum] + H+ [endoplasmic reticulum] + G10596 [endoplasmic reticulum] + 5.848e-07 prot_C5DD41 [cytoplasm] → dolichyl D-mannosyl phosphate [endoplasmic reticulum] + G10595 [endoplasmic reticulum]
   Genes: C5DD41_LACTC

461. Alpha-1,2-mannosyltransferase ALG9 (EC 2.4.1.259) (EC 2.4.1.261) (Asparagine-linked glycosylation protein 9) (Dol-P-Man:Man(6)GlcNAc(2)-PP-Dol alpha-1,2-mannosyltransferase) (Dol-P-Man:Man(8)GlcNAc(2)-PP-Dol alpha-1,2-mannosyltransferase) (No1) (r_4313No1)
   dolichyl D-mannosyl phosphate [endoplasmic reticulum] + G10595 [endoplasmic reticulum] + 5.848e-07 prot_C5DD41 [cytoplasm] → dolichyl phosphate [endoplasmic reticulum] + H+ [endoplasmic reticulum] + G10596 [endoplasmic reticulum]
   Genes: C5DD41_LACTC

462. Alpha-1,2-mannosyltransferase ALG9 (EC 2.4.1.259) (EC 2.4.1.261) (Asparagine-linked glycosylation protein 9) (Dol-P-Man:Man(6)GlcNAc(2)-PP-Dol alpha-1,2-mannosyltransferase) (Dol-P-Man:Man(8)GlcNAc(2)-PP-Dol alpha-1,2-mannosyltransferase) (reversible) (No1) (r_4314_REVNo1)
   dolichyl phosphate [endoplasmic reticulum] + G00007 [endoplasmic reticulum] + 5.848e-07 prot_C5DD41 [cytoplasm] → dolichyl D-mannosyl phosphate [endoplasmic reticulum] + G10597 [endoplasmic reticulum]
   Genes: C5DD41_LACTC

463. Alpha-1,2-mannosyltransferase ALG9 (EC 2.4.1.259) (EC 2.4.1.261) (Asparagine-linked glycosylation protein 9) (Dol-P-Man:Man(6)GlcNAc(2)-PP-Dol alpha-1,2-mannosyltransferase) (Dol-P-Man:Man(8)GlcNAc(2)-PP-Dol alpha-1,2-mannosyltransferase) (No1) (r_4314No1)
   dolichyl D-mannosyl phosphate [endoplasmic reticulum] + G10597 [endoplasmic reticulum] + 5.848e-07 prot_C5DD41 [cytoplasm] → dolichyl phosphate [endoplasmic reticulum] + G00007 [endoplasmic reticulum]
   Genes: C5DD41_LACTC

464. Dol-P-Man:Man(7)GlcNAc(2)-PP-Dol alpha-1,6-mannosyltransferase (EC 2.4.1.260) (Asparagine-linked glycosylation protein 12) (Dolichyl-P-Man:Man(7)GlcNAc(2)-PP-dolichyl-alpha-1,6-mannosyltransferase) (Extracellular mutant protein 39) (Mannosyltransferase ALG12) (reversible) (No1) (r_4316_REVNo1)
   dolichyl phosphate [endoplasmic reticulum] + G10597 [endoplasmic reticulum] + 5.848e-07 prot_C5DC00 [cytoplasm] → dolichyl D-mannosyl phosphate [endoplasmic reticulum] + G10596 [endoplasmic reticulum]
   Genes: C5DC00_LACTC

465. Dol-P-Man:Man(7)GlcNAc(2)-PP-Dol alpha-1,6-mannosyltransferase (EC 2.4.1.260) (Asparagine-linked glycosylation protein 12) (Dolichyl-P-Man:Man(7)GlcNAc(2)-PP-dolichyl-alpha-1,6-mannosyltransferase) (Extracellular mutant protein 39) (Mannosyltransferase ALG12) (No1) (r_4316No1)
   dolichyl D-mannosyl phosphate [endoplasmic reticulum] + G10596 [endoplasmic reticulum] + 5.848e-07 prot_C5DC00 [cytoplasm] → dolichyl phosphate [endoplasmic reticulum] + G10597 [endoplasmic reticulum]
   Genes: C5DC00_LACTC

466. dolichyl beta-D-glucosyl phosphate:D-Man-alpha-(1->2)-D-Man-alpha-(1->2)-D-Man-alpha-(1->3)-[D-Man-alpha-(1->2)-D-Man-alpha-(1->3)-[D-Man-alpha-(1->2)-D-Man-alpha-(1->6)]-D-Man-alpha-(1->6)]-D-Man-beta-(1->4)-D-GlcNAc-beta-(1->4)-D-GlcNAc-diphosphodolichol alpha-1,3-glucosyltransferase (reversible) (No1) (r_4320_REVNo1)
   dolichyl phosphate [endoplasmic reticulum] + H+ [endoplasmic reticulum] + G10598 [endoplasmic reticulum] + 5.848e-07 prot_C5DEQ3 [cytoplasm] → Dolichyl beta-D-glucosyl phosphate [endoplasmic reticulum] + G00007 [endoplasmic reticulum]
   Genes: C5DEQ3_LACTC

467. dolichyl beta-D-glucosyl phosphate:D-Man-alpha-(1->2)-D-Man-alpha-(1->2)-D-Man-alpha-(1->3)-[D-Man-alpha-(1->2)-D-Man-alpha-(1->3)-[D-Man-alpha-(1->2)-D-Man-alpha-(1->6)]-D-Man-alpha-(1->6)]-D-Man-beta-(1->4)-D-GlcNAc-beta-(1->4)-D-GlcNAc-diphosphodolichol alpha-1,3-glucosyltransferase (No1) (r_4320No1)
   Dolichyl beta-D-glucosyl phosphate [endoplasmic reticulum] + G00007 [endoplasmic reticulum] + 5.848e-07 prot_C5DEQ3 [cytoplasm] → dolichyl phosphate [endoplasmic reticulum] + H+ [endoplasmic reticulum] + G10598 [endoplasmic reticulum]
   Genes: C5DEQ3_LACTC

468. dolichyl beta-D-glucosyl phosphate:D-Glc-alpha-(1->3)-D-Man-alpha-(1->2)-D-Man-alpha-(1->2)-D-Man-alpha-(1->3)-[D-Man-alpha-(1->2)-D-Man-alpha-(1->3)-[D-Man-alpha-(1->2)-D-Man-alpha-(1->6)]-D-Man-alpha-(1->6)]-D-Man-beta-(1->4)-D-GlcNAc-beta-(1->4)-D-GlcNAc-diphosphodolichol alpha-1,3-glucosyltransferase (reversible) (No1) (r_4321_REVNo1)
   dolichyl phosphate [endoplasmic reticulum] + H+ [endoplasmic reticulum] + G10599 [endoplasmic reticulum] + 5.848e-07 prot_C5DJM6 [cytoplasm] → Dolichyl beta-D-glucosyl phosphate [endoplasmic reticulum] + G10598 [endoplasmic reticulum]
   Genes: C5DJM6_LACTC

469. dolichyl beta-D-glucosyl phosphate:D-Glc-alpha-(1->3)-D-Man-alpha-(1->2)-D-Man-alpha-(1->2)-D-Man-alpha-(1->3)-[D-Man-alpha-(1->2)-D-Man-alpha-(1->3)-[D-Man-alpha-(1->2)-D-Man-alpha-(1->6)]-D-Man-alpha-(1->6)]-D-Man-beta-(1->4)-D-GlcNAc-beta-(1->4)-D-GlcNAc-diphosphodolichol alpha-1,3-glucosyltransferase (No1) (r_4321No1)
   Dolichyl beta-D-glucosyl phosphate [endoplasmic reticulum] + G10598 [endoplasmic reticulum] + 5.848e-07 prot_C5DJM6 [cytoplasm] → dolichyl phosphate [endoplasmic reticulum] + H+ [endoplasmic reticulum] + G10599 [endoplasmic reticulum]
   Genes: C5DJM6_LACTC

470. GPI mannosyltransferase 4 (EC 2.4.1.-) (GPI mannosyltransferase IV) (GPI-MT-IV) (reversible) (No1) (r_4322_REVNo1)
   dolichyl phosphate [endoplasmic reticulum] + H+ [endoplasmic reticulum] + G00140 [endoplasmic reticulum] + 5.848e-07 prot_C5DLQ7 [cytoplasm] → dolichyl D-mannosyl phosphate [endoplasmic reticulum] + G00149 [endoplasmic reticulum]
   Genes: C5DLQ7_LACTC

471. GPI mannosyltransferase 4 (EC 2.4.1.-) (GPI mannosyltransferase IV) (GPI-MT-IV) (No1) (r_4322No1)
   dolichyl D-mannosyl phosphate [endoplasmic reticulum] + G00149 [endoplasmic reticulum] + 5.848e-07 prot_C5DLQ7 [cytoplasm] → dolichyl phosphate [endoplasmic reticulum] + H+ [endoplasmic reticulum] + G00140 [endoplasmic reticulum]
   Genes: C5DLQ7_LACTC

472. Dolichyl-diphosphooligosaccharide--protein glycosyltransferase subunit STT3 (Oligosaccharyl transferase subunit STT3) (EC 2.4.99.18) (r_4240)
   Protein asparagine + G00008 → H+ + Dolichyl diphosphate + G00009  (endoplasmic reticulum)
   Genes: C5DHV7_LACTC
   Note: NOTES: added after new annotation (PR #142)

473. Dolichyl-diphosphooligosaccharide--protein glycosyltransferase subunit STT3 (Oligosaccharyl transferase subunit STT3) (EC 2.4.99.18) (reversible) (r_4240_REV)
   H+ + Dolichyl diphosphate + G00009 → Protein asparagine + G00008  (endoplasmic reticulum)
   Genes: C5DHV7_LACTC
   Note: NOTES: added after new annotation (PR #142)

474. Mannosyl-oligosaccharide glucosidase (EC 3.2.1.106) (Processing A-glucosidase I) (Glucosidase I) (r_4241)
   H2O + G00009 → G00171 + D-glucose  (endoplasmic reticulum)
   Genes: C5DHU9_LACTC
   Note: NOTES: added after new annotation (PR #142)

475. Glucosidase 2 subunit alpha (EC 3.2.1.84) (Alpha-glucosidase II subunit alpha) (Glucosidase II subunit alpha) (Reversal of TOR2 lethality protein 2) (r_4165)
   H2O + G00171 → D-glucose + G00010  (endoplasmic reticulum)
   Genes: C5E2N2_LACTC
   Note: NOTES: added after new annotation (PR #142)

476. Glucosidase 2 subunit alpha (EC 3.2.1.84) (Alpha-glucosidase II subunit alpha) (Glucosidase II subunit alpha) (Reversal of TOR2 lethality protein 2) (reversible) (r_4165_REV)
   D-glucose + G00010 → H2O + G00171  (endoplasmic reticulum)
   Genes: C5E2N2_LACTC
   Note: NOTES: added after new annotation (PR #142)

477. Mannosyl-oligosaccharide glucosidase (EC 3.2.1.106) (Processing A-glucosidase I) (Glucosidase I) (reversible) (r_4241_REV)
   G00171 + D-glucose → H2O + G00009  (endoplasmic reticulum)
   Genes: C5DHU9_LACTC
   Note: NOTES: added after new annotation (PR #142)

478. Glucosidase 2 subunit alpha (EC 3.2.1.84) (Alpha-glucosidase II subunit alpha) (Glucosidase II subunit alpha) (Reversal of TOR2 lethality protein 2) (reversible) (r_4166_REV)
   D-glucose + G00011 → H2O + G00010  (endoplasmic reticulum)
   Genes: C5E2N2_LACTC
   Note: NOTES: added after new annotation (PR #142)

479. Glucosidase 2 subunit alpha (EC 3.2.1.84) (Alpha-glucosidase II subunit alpha) (Glucosidase II subunit alpha) (Reversal of TOR2 lethality protein 2) (r_4166)
   H2O + G00010 → D-glucose + G00011  (endoplasmic reticulum)
   Genes: C5E2N2_LACTC
   Note: NOTES: added after new annotation (PR #142)

480. Endoplasmic reticulum mannosyl-oligosaccharide 1,2-alpha-mannosidase (EC 3.2.1.113) (ER alpha-1,2-mannosidase) (Man(9)-alpha-mannosidase) (arm) (arm_r_4271)
   4 H2O + G00011 → pmet_r_4271  (endoplasmic reticulum)
   Genes: C5DFU0_LACTC or C5DNN1_LACTC

481. Endoplasmic reticulum mannosyl-oligosaccharide 1,2-alpha-mannosidase (EC 3.2.1.113) (ER alpha-1,2-mannosidase) (Man(9)-alpha-mannosidase) (No1) (r_4271No1)
   pmet_r_4271 [endoplasmic reticulum] + 1.0288e-10 prot_C5DFU0 [cytoplasm] → G00012 [endoplasmic reticulum] + 4 D-mannose [endoplasmic reticulum]
   Genes: C5DFU0_LACTC

482. Endoplasmic reticulum mannosyl-oligosaccharide 1,2-alpha-mannosidase (EC 3.2.1.113) (ER alpha-1,2-mannosidase) (Man(9)-alpha-mannosidase) (reversible) (arm) (arm_r_4271_REV)
   G00012 + 4 D-mannose → pmet_r_4271_REV  (endoplasmic reticulum)
   Genes: C5DFU0_LACTC or C5DNN1_LACTC

483. Endoplasmic reticulum mannosyl-oligosaccharide 1,2-alpha-mannosidase (EC 3.2.1.113) (ER alpha-1,2-mannosidase) (Man(9)-alpha-mannosidase) (reversible) (No1) (r_4271_REVNo1)
   1.0288e-10 prot_C5DFU0 [cytoplasm] + pmet_r_4271_REV [endoplasmic reticulum] → 4 H2O [endoplasmic reticulum] + G00011 [endoplasmic reticulum]
   Genes: C5DFU0_LACTC

484. alpha 1,2-mannosyloligosaccharide alpha-D-mannohydrolase (arm) (arm_r_4272)
   H2O + G00011 → pmet_r_4272  (endoplasmic reticulum)
   Genes: C5DFU0_LACTC or C5DNN1_LACTC

485. alpha 1,2-mannosyloligosaccharide alpha-D-mannohydrolase (No1) (r_4272No1)
   1.0288e-10 prot_C5DFU0 [cytoplasm] + pmet_r_4272 [endoplasmic reticulum] → G10694 [endoplasmic reticulum] + D-mannose [endoplasmic reticulum]
   Genes: C5DFU0_LACTC

486. Initiation-specific alpha-1,6-mannosyltransferase (EC 2.4.1.232) (Outer chain elongation protein 1) (r_4242)
   GDP-alpha-D-mannose + G10694 → H+ + GDP + G01813  (endoplasmic reticulum)
   Genes: C5E2Z5_LACTC
   Note: NOTES: added after new annotation (PR #142)

487. Initiation-specific alpha-1,6-mannosyltransferase (EC 2.4.1.232) (Outer chain elongation protein 1) (reversible) (r_4242_REV)
   H+ + GDP + G01813 → GDP-alpha-D-mannose + G10694  (endoplasmic reticulum)
   Genes: C5E2Z5_LACTC
   Note: NOTES: added after new annotation (PR #142)

488. Alpha-1,3/1,6-mannosyltransferase ALG2 (EC 2.4.1.132) (EC 2.4.1.257) (Asparagine-linked glycosylation protein 2) (GDP-Man:Man(1)GlcNAc(2)-PP-Dol alpha-1,3-mannosyltransferase) (GDP-Man:Man(1)GlcNAc(2)-PP-dolichol mannosyltransferase) (GDP-Man:Man(2)GlcNAc(2)-PP-Dol alpha-1,6-mannosyltransferase) (r_4243)
   GDP-alpha-D-mannose + G00003 → H+ + GDP + G00004  (endoplasmic reticulum)
   Genes: C5E2D6_LACTC
   Note: NOTES: added after new annotation (PR #142)

489. GDP-D-mannose:D-Man-alpha-(1->3)-D-Man-beta-(1->4)-D-GlcNAc-beta-(1->4)-D-GlcNAc-diphosphodolichol alpha-6-mannosyltransferase (r_4244), EC 2.4.1.132, 2.4.1.257
   GDP-alpha-D-mannose + G00004 → H+ + GDP + G00005  (endoplasmic reticulum)
   Genes: C5E2D6_LACTC
   Note: NOTES: added after new annotation (PR #142)

490. GDP-mannose:glycolipid 1,2-alpha-D-mannosyltransferase (r_4310), EC 2.4.1.131
   2 GDP-alpha-D-mannose + G00005 → 2 H+ + 2 GDP + G10526  (endoplasmic reticulum)
   Genes: C5DML6_LACTC
   Note: NOTES: added after new annotation (PR #142)

491. GDP-mannose:glycolipid 1,2-alpha-D-mannosyltransferase (r_4311), EC 2.4.1.131
   2 GDP-alpha-D-mannose + G10526 → 2 H+ + 2 GDP + G00006  (endoplasmic reticulum)
   Genes: C5DML6_LACTC
   Note: NOTES: added after new annotation (PR #142)

492. GDP-mannose:glycolipid 1,2-alpha-D-mannosyltransferase (reversible) (r_4311_REV), EC 2.4.1.131
   2 H+ + 2 GDP + G00006 → 2 GDP-alpha-D-mannose + G10526  (endoplasmic reticulum)
   Genes: C5DML6_LACTC
   Note: NOTES: added after new annotation (PR #142)

493. GDP-mannose:glycolipid 1,2-alpha-D-mannosyltransferase (reversible) (r_4310_REV), EC 2.4.1.131
   2 H+ + 2 GDP + G10526 → 2 GDP-alpha-D-mannose + G00005  (endoplasmic reticulum)
   Genes: C5DML6_LACTC
   Note: NOTES: added after new annotation (PR #142)

494. GDP-D-mannose:D-Man-alpha-(1->3)-D-Man-beta-(1->4)-D-GlcNAc-beta-(1->4)-D-GlcNAc-diphosphodolichol alpha-6-mannosyltransferase (reversible) (r_4244_REV), EC 2.4.1.132, 2.4.1.257
   H+ + GDP + G00005 → GDP-alpha-D-mannose + G00004  (endoplasmic reticulum)
   Genes: C5E2D6_LACTC
   Note: NOTES: added after new annotation (PR #142)

495. Alpha-1,3/1,6-mannosyltransferase ALG2 (EC 2.4.1.132) (EC 2.4.1.257) (Asparagine-linked glycosylation protein 2) (GDP-Man:Man(1)GlcNAc(2)-PP-Dol alpha-1,3-mannosyltransferase) (GDP-Man:Man(1)GlcNAc(2)-PP-dolichol mannosyltransferase) (GDP-Man:Man(2)GlcNAc(2)-PP-Dol alpha-1,6-mannosyltransferase) (reversible) (r_4243_REV)
   H+ + GDP + G00004 → GDP-alpha-D-mannose + G00003  (endoplasmic reticulum)
   Genes: C5E2D6_LACTC
   Note: NOTES: added after new annotation (PR #142)

496. alpha 1,2-mannosyloligosaccharide alpha-D-mannohydrolase (reversible) (arm) (arm_r_4272_REV)
   G10694 + D-mannose → pmet_r_4272_REV  (endoplasmic reticulum)
   Genes: C5DFU0_LACTC or C5DNN1_LACTC

497. alpha 1,2-mannosyloligosaccharide alpha-D-mannohydrolase (reversible) (No1) (r_4272_REVNo1)
   1.0288e-10 prot_C5DFU0 [cytoplasm] + pmet_r_4272_REV [endoplasmic reticulum] → H2O [endoplasmic reticulum] + G00011 [endoplasmic reticulum]
   Genes: C5DFU0_LACTC

498. alpha 1,2-mannosyloligosaccharide alpha-D-mannohydrolase (reversible) (No2) (r_4272_REVNo2)
   1.0288e-10 prot_C5DNN1 [cytoplasm] + pmet_r_4272_REV [endoplasmic reticulum] → H2O [endoplasmic reticulum] + G00011 [endoplasmic reticulum]
   Genes: C5DNN1_LACTC

499. alpha 1,2-mannosyloligosaccharide alpha-D-mannohydrolase (No2) (r_4272No2)
   1.0288e-10 prot_C5DNN1 [cytoplasm] + pmet_r_4272 [endoplasmic reticulum] → G10694 [endoplasmic reticulum] + D-mannose [endoplasmic reticulum]
   Genes: C5DNN1_LACTC

500. Endoplasmic reticulum mannosyl-oligosaccharide 1,2-alpha-mannosidase (EC 3.2.1.113) (ER alpha-1,2-mannosidase) (Man(9)-alpha-mannosidase) (reversible) (No2) (r_4271_REVNo2)
   1.0288e-10 prot_C5DNN1 [cytoplasm] + pmet_r_4271_REV [endoplasmic reticulum] → 4 H2O [endoplasmic reticulum] + G00011 [endoplasmic reticulum]
   Genes: C5DNN1_LACTC

501. Endoplasmic reticulum mannosyl-oligosaccharide 1,2-alpha-mannosidase (EC 3.2.1.113) (ER alpha-1,2-mannosidase) (Man(9)-alpha-mannosidase) (No2) (r_4271No2)
   pmet_r_4271 [endoplasmic reticulum] + 1.0288e-10 prot_C5DNN1 [cytoplasm] → G00012 [endoplasmic reticulum] + 4 D-mannose [endoplasmic reticulum]
   Genes: C5DNN1_LACTC

502. UDP-D-glucose transport (reversible) (r_4627_REV)
   UDP-D-glucose [endoplasmic reticulum] → UDP-D-glucose [cytoplasm]
   Note: NOTES: added after Gapfilling (PR #185); MNXR105071

503. 1,6-beta-glucan synthase (r_0006)
   UDP-D-glucose [cytoplasm] → (1->6)-beta-D-glucan [cell envelope] + H+ [cytoplasm] + UDP [cytoplasm]
   Genes: C5DLN4_LACTC

504. carbohydrate pseudoreaction (r_4048)
   0.758047 (1->3)-beta-D-glucan [cell envelope] + 0.253277 (1->6)-beta-D-glucan [cell envelope] + 0.366017 glycogen [cytoplasm] + 0.719993 mannan [cytoplasm] + 0.140037 trehalose [cytoplasm] → carbohydrate [cytoplasm]

505. UDP-D-glucose transport (r_4627)
   UDP-D-glucose [cytoplasm] → UDP-D-glucose [endoplasmic reticulum]
   Note: NOTES: added after Gapfilling (PR #185); MNXR105071

506. glycogen (starch) synthase (r_0510), EC 2.4.1.11, 2.4.1.186
   H2O + UDP-D-glucose → glycogen + H+ + UDP  (cytoplasm)
   Note: NOTES: added after Gapfilling;

507. glycogen vacuolar 'transport' via autophagy (r_1174)
   glycogen [cytoplasm] → glycogen [vacuole]

508. UDP-glucose:ergosterol glucosyltransferase (No1) (r_1068No1)
   ergosterol + UDP-D-glucose + 5.848e-07 prot_C5DK62 → ergosterol 3-beta-D-glucoside + H+ + UDP  (cytoplasm)
   Genes: C5DK62_LACTC

509. nucleoside-diphosphatase (GDP), Golgi (r_0810), EC 3.6.1.42
   GDP + H2O → GMP + H+ + phosphate  (Golgi)
   Genes: C5DDS0_LACTC

510. GDP-mannose antiport (r_1165)
   GDP-alpha-D-mannose [cytoplasm] + GMP [Golgi] → GDP-alpha-D-mannose [Golgi] + GMP [cytoplasm]
   Genes: C5DLK1_LACTC

511. MIPC synthase (r_0747), EC 2.-.-.-, 2.4.-.-
   GDP-alpha-D-mannose + inositol-P-ceramide A (C24) → GDP + mannosylinositol phosphorylceramide A (C24)  (Golgi)
   Genes: C5DEG8_LACTC and C5DIE8_LACTC

512. inositolphosphotransferase (PI (1-16:0, 2-16:1) MIPC-A (C24)) (r_3348), EC 2.-.-.-
   mannosylinositol phosphorylceramide A (C24) [Golgi] + 1-phosphatidyl-1D-myo-inositol (1-16:0, 2-16:1) [Golgi membrane] → inositol phosphomannosylinositol phosphoceramide A (C24) [Golgi] + diglyceride (1-16:0, 2-16:1) [Golgi membrane]
   Genes: C5E2T6_LACTC